Membrane Lipid Metabolism in Pseudosphingobacterium domesticum DSM 18733
Subsystem of EMBL GEMs Pseudosphingobacterium domesticum DSM 18733, a genome-scale metabolic model of Pseudosphingobacterium domesticum DSM 18733. It holds 42 reactions and 17 genes.
The model file names no subsystems; reactions are grouped by the subsystem or pathway that their identifiers have in BiGG, VMH, KEGG or MetaCyc, so a group may be only a fragment of its pathway.

reaction | equation | compartment | EC | gene rule | PMID
ACACT5r: Acetyl-CoA C-acyltransferase (decanoyl-CoA) (r) | 3-Oxododecanoyl-CoA + CoA => Acetyl-CoA + Decanoyl-CoA (n-C10:0CoA) | cytosol | 2.3.1.9 | WP_093330004.1 or WP_093333036.1 | -
ACACT1r: Acetyl-CoA C-acetyltransferase | 2 Acetyl-CoA <=> Acetoacetyl-CoA + CoA | cytosol | 2.3.1.9 | WP_093330004.1 or WP_093333036.1 | -
HACD1: 3-hydroxyacyl-CoA dehydrogenase (acetoacetyl-CoA) | Acetoacetyl-CoA + H+ + NADH <=> (S)-3-Hydroxybutanoyl-CoA + NAD+ | cytosol | 1.1.1.35 | WP_093324086.1 | -
ECOAH1: 3-hydroxyacyl-CoA dehydratase (3-hydroxybutanoyl-CoA) | (S)-3-Hydroxybutanoyl-CoA <=> Crotonoyl-CoA + H2O | cytosol | 4.2.1.55 | WP_093326804.1 or WP_093328758.1 | -
ACOAD1f: Acyl-CoA dehydrogenase (butanoyl-CoA) | Butanoyl-CoA + FAD <=> Crotonoyl-CoA + FADH2 | cytosol | 1.3.99.3 | WP_093328873.1 | -
ACACT2r: Acetyl-CoA C-acyltransferase (butanoyl-CoA) (r) | Acetyl-CoA + Butanoyl-CoA <=> 3-Oxohexanoyl-CoA + CoA | cytosol | 2.3.1.9 | WP_093330004.1 or WP_093333036.1 | -
HACD2: 3-hydroxyacyl-CoA dehydrogenase (3-oxohexanoyl-CoA) | 3-Oxohexanoyl-CoA + H+ + NADH <=> (S)-3-Hydroxyhexanoyl-CoA + NAD+ | cytosol | 1.1.1.35 | WP_093324086.1 or WP_093333032.1 | -
ECOAH2: 3-hydroxyacyl-CoA dehydratase (3-hydroxyhexanoyl-CoA) | (S)-3-Hydroxyhexanoyl-CoA <=> H2O + Trans-Hex-2-enoyl-CoA | cytosol | 4.2.1.74 | WP_093326804.1 or WP_093328758.1 | -
ACOAD2f: Acyl-CoA dehydrogenase (hexanoyl-CoA) | FAD + Hexanoyl-CoA (n-C6:0CoA) <=> FADH2 + Trans-Hex-2-enoyl-CoA | cytosol | 1.3.99.3 | WP_093328873.1 | -
ACACT3r: Acetyl-CoA C-acyltransferase (hexanoyl-CoA) (r) | Acetyl-CoA + Hexanoyl-CoA (n-C6:0CoA) <=> 3-Oxooctanoyl-CoA + CoA | cytosol | 2.3.1.9 | WP_093330004.1 or WP_093333036.1 | -
HACD3: 3-hydroxyacyl-CoA dehydrogenase (3-oxooctanoyl-CoA) | 3-Oxooctanoyl-CoA + H+ + NADH <=> (S)-3-Hydroxyoctanoyl-CoA + NAD+ | cytosol | 1.1.1.35 | WP_093324086.1 or WP_093333032.1 | -
ECOAH3: 3-hydroxyacyl-CoA dehydratase (3-hydroxyoctanoyl-CoA) | (S)-3-Hydroxyoctanoyl-CoA <=> H2O + Trans-Oct-2-enoyl-CoA | cytosol | 4.2.1.74 | WP_093326804.1 or WP_093328758.1 | -
ACOAD3f: Acyl-CoA dehydrogenase (octanoyl-CoA) | FAD + Octanoyl-CoA (n-C8:0CoA) <=> FADH2 + Trans-Oct-2-enoyl-CoA | cytosol | 1.3.99.3 | WP_093328873.1 | -
ACACT4r: Acetyl-CoA C-acyltransferase (octanoyl-CoA) (r) | Acetyl-CoA + Octanoyl-CoA (n-C8:0CoA) <=> 3-Oxodecanoyl-CoA + CoA | cytosol | 2.3.1.9 | WP_093330004.1 or WP_093333036.1 | -
HACD4: 3-hydroxyacyl-CoA dehydrogenase (3-oxodecanoyl-CoA) | 3-Oxodecanoyl-CoA + H+ + NADH <=> (S)-3-Hydroxydecanoyl-CoA + NAD+ | cytosol | 1.1.1.35 | WP_093324086.1 or WP_093333032.1 | -
ECOAH4: 3-hydroxyacyl-CoA dehydratase (3-hydroxydecanoyl-CoA) | (S)-3-Hydroxydecanoyl-CoA <=> Trans-Dec-2-enoyl-CoA + H2O | cytosol | 4.2.1.74 | WP_093326804.1 or WP_093328758.1 | -
ACOAD4f: Acyl-CoA dehydrogenase (decanoyl-CoA) | Decanoyl-CoA (n-C10:0CoA) + FAD <=> Trans-Dec-2-enoyl-CoA + FADH2 | cytosol | 1.3.99.3 | WP_093328873.1 | -
ACACT6r: Acetyl-CoA C-acyltransferase (dodecanoyl-CoA) (r) | Acetyl-CoA + Dodecanoyl-CoA (n-C12:0CoA) <=> 3-Oxotetradecanoyl-CoA + CoA | cytosol | 2.3.1.9 | WP_093330004.1 or WP_093333036.1 | -
HACD6: 3-hydroxyacyl-CoA dehydrogenase (3-oxotetradecanoyl-CoA) | 3-Oxotetradecanoyl-CoA + H+ + NADH <=> (S)-3-Hydroxytetradecanoyl-CoA + NAD+ | cytosol | 1.1.1.35 | WP_093324086.1 or WP_093333032.1 | -
ECOAH6: 3-hydroxyacyl-CoA dehydratase (3-hydroxytetradecanoyl-CoA) | (S)-3-Hydroxytetradecanoyl-CoA <=> H2O + Trans-Tetradec-2-enoyl-CoA | cytosol | 4.2.1.74 | WP_093326804.1 or WP_093328758.1 | -
ACOAD6f: Acyl-CoA dehydrogenase (tetradecanoyl-CoA) | FAD + Tetradecanoyl-CoA (n-C14:0CoA) <=> FADH2 + Trans-Tetradec-2-enoyl-CoA | cytosol | 1.3.99.3 | WP_093328873.1 | -
CTECOAI6: 3-cis-2-trans-enoyl-CoA isomerase | Tetradecenoyl-CoA (n-C14:1CoA) <=> Trans-Tetradec-2-enoyl-CoA | cytosol | 5.3.3.8 | WP_093326804.1 | -
ACACT7r: Acetyl-CoA C-acyltransferase (tetradecanoyl-CoA) (r) | Acetyl-CoA + Tetradecanoyl-CoA (n-C14:0CoA) <=> 3-Oxohexadecanoyl-CoA + CoA | cytosol | 2.3.1.9 | WP_093330004.1 or WP_093333036.1 | -
HACD7: 3-hydroxyacyl-CoA dehydrogenase (3-oxohexadecanoyl-CoA) | 3-Oxohexadecanoyl-CoA + H+ + NADH <=> (S)-3-Hydroxyhexadecanoyl-CoA + NAD+ | cytosol | 1.1.1.35 | WP_093324086.1 or WP_093333032.1 | -
ECOAH7: 3-hydroxyacyl-CoA dehydratase (3-hydroxyhexadecanoyl-CoA) | (S)-3-Hydroxyhexadecanoyl-CoA <=> H2O + Trans-Hexadec-2-enoyl-CoA | cytosol | 4.2.1.74 | WP_093326804.1 or WP_093328758.1 | -
ACOAD7f: Acyl-CoA dehydrogenase (hexadecanoyl-CoA) | FAD + Palmitoyl-CoA (n-C16:0CoA) <=> FADH2 + Trans-Hexadec-2-enoyl-CoA | cytosol | 1.3.99.3 | WP_093328873.1 | -
CTECOAI7: 3-cis-2-trans-enoyl-CoA isomerase | Hexadecenoyl-CoA (n-C16:1CoA) <=> Trans-Hexadec-2-enoyl-CoA | cytosol | 5.3.3.8 | WP_093326804.1 | -
ACACT8r: Acetyl-CoA acyltransferase (hexadecanoyl-CoA), (r) | 3-Oxooctadecanoyl-CoA + CoA <=> Acetyl-CoA + Palmitoyl-CoA (n-C16:0CoA) | cytosol | - | WP_093330004.1 | -
ACCOAC: Acetyl-CoA carboxylase | Acetyl-CoA + ATP + Bicarbonate => ADP + H+ + Malonyl-CoA + Phosphate | cytosol | 6.4.1.2 | WP_093321922.1 and WP_093327294.1 and WP_093333052.1 and WP_093333055.1 | -
MCOATA: Malonyl-CoA-ACP transacylase | Acyl carrier protein + Malonyl-CoA <=> CoA + Malonyl-[acyl-carrier protein] | cytosol | 2.3.1.86 | WP_093326227.1 | -
KAS14: Beta-ketoacyl-ACP synthase | Acetyl-ACP + H+ + Malonyl-[acyl-carrier protein] => Acyl carrier protein + Acetoacetyl-ACP + CO2 | cytosol | 2.3.1.86 | WP_093326128.1 or WP_093332323.1 or WP_093333058.1 | -
ACOATA: Acetyl-CoA ACP transacylase | Acyl carrier protein + Acetyl-CoA <=> Acetyl-ACP + CoA | cytosol | 2.3.1.86 | WP_093326128.1 or WP_093332323.1 or WP_093333058.1 | -
KAS15: Beta-ketoacyl-ACP synthase (2) | Acetyl-CoA + H+ + Malonyl-[acyl-carrier protein] => Acetoacetyl-ACP + CO2 + CoA | cytosol | 2.3.1.180 | WP_093326128.1 or WP_093332323.1 or WP_093333058.1 | -
KAS16: 3-hydroxy-myristoyl-ACP synthesis | Dodecanoyl-ACP (n-C12:0ACP) + 2 H+ + Malonyl-[acyl-carrier protein] + NADPH => (R)-3-Hydroxytetradecanoyl-[acyl-carrier protein] + Acyl carrier protein + CO2 + NADP+ | cytosol | - | WP_093326128.1 and WP_093331697.1 | -
MACPD: Malonyl-ACP decarboxylase | H+ + Malonyl-[acyl-carrier protein] => Acetyl-ACP + CO2 | cytosol | 4.1.1.87 | WP_093322517.1 or WP_093326128.1 or WP_093332323.1 or WP_093333058.1 | -
ACOAD5f: Acyl-CoA dehydrogenase (dodecanoyl-CoA) | Dodecanoyl-CoA (n-C12:0CoA) + FAD => Trans-Dodec-2-enoyl-CoA + FADH2 | cytosol | 1.3.99.3 | WP_093328873.1 | -
ECOAH5: 3-hydroxyacyl-CoA dehydratase (3-hydroxydodecanoyl-CoA) | (S)-3-Hydroxydodecanoyl-CoA <=> Trans-Dodec-2-enoyl-CoA + H2O | cytosol | 4.2.1.74 | WP_093326804.1 or WP_093328758.1 | -
ACOAD8f: Acyl-CoA dehydrogenase (octadecanoyl-CoA) | FAD + Stearoyl-CoA (n-C18:0CoA) <=> FADH2 + Trans-Octadec-2-enoyl-CoA | cytosol | - | WP_093328873.1 | -
CTECOAI8: 3-cis-2-trans-enoyl-CoA isomerase | Octadecenoyl-CoA (n-C18:1CoA) <=> Trans-Octadec-2-enoyl-CoA | cytosol | 5.3.3.8 | WP_093326804.1 | -
ECOAH8: 3-hydroxyacyl-CoA dehydratase (3-hydroxyoctadecanoyl-CoA) | (S)-3-Hydroxyoctadecanoyl-CoA <=> H2O + Trans-Octadec-2-enoyl-CoA | cytosol | 4.2.1.134 | WP_093326804.1 | -
HACD5: 3-hydroxyacyl-CoA dehydrogenase (3-oxododecanoyl-CoA) | 3-Oxododecanoyl-CoA + H+ + NADH <=> (S)-3-Hydroxydodecanoyl-CoA + NAD+ | cytosol | 1.1.1.35 | WP_093324086.1 or WP_093333032.1 | -
HACD8: 3-hydroxyacyl-CoA dehydrogenase (3-oxooctadecanoyl-CoA), peroxisomal | 3-Oxooctadecanoyl-CoA + H+ + NADH <=> (S)-3-Hydroxyoctadecanoyl-CoA + NAD+ | cytosol | 1.1.1.35 | WP_093324086.1 | -

Genes: WP_093330004.1, WP_093333036.1, WP_093321922.1, WP_093327294.1, WP_093333052.1, WP_093333055.1, WP_093328873.1, WP_093326128.1, WP_093332323.1, WP_093333058.1, WP_093326804.1, WP_093328758.1, WP_093324086.1, WP_093333032.1, WP_093331697.1, WP_093322517.1, WP_093326227.1